Regulon: MLOC_68284 targets
Species: Hordeum vulgare
Database: PlantRegMap
Method: promoter scan with the factor's binding motif, no further support

Genes with the motif in their promoter (204):
MLOC_10084, MLOC_10300, MLOC_10833, MLOC_10905, MLOC_11286, MLOC_11389, MLOC_11626, MLOC_11854, MLOC_11869, MLOC_11874, MLOC_12225, MLOC_12627, MLOC_12658, MLOC_12883, MLOC_13039, MLOC_13102, MLOC_13781, MLOC_13836, MLOC_13886, MLOC_14121, MLOC_14197, MLOC_14367, MLOC_14558, MLOC_14852, MLOC_15333,
MLOC_15631, MLOC_15832, MLOC_16606, MLOC_16652, MLOC_16955, MLOC_17525, MLOC_18401, MLOC_18781, MLOC_18867, MLOC_19046, MLOC_19702, MLOC_19715, MLOC_19884, MLOC_2053, MLOC_20548, MLOC_20905, MLOC_21734, MLOC_22702, MLOC_23189, MLOC_23748, MLOC_251, MLOC_26105, MLOC_27324, MLOC_27539, MLOC_2849,
MLOC_28634, MLOC_2917, MLOC_29564, MLOC_29992, MLOC_30476, MLOC_30803, MLOC_32384, MLOC_32790, MLOC_32801, MLOC_3282, MLOC_34470, MLOC_34621, MLOC_36357, MLOC_36390, MLOC_36494, MLOC_36633, MLOC_36656, MLOC_37173, MLOC_37205, MLOC_37282, MLOC_38007, MLOC_38805, MLOC_39327, MLOC_40419, MLOC_4149,
MLOC_44102, MLOC_44175, MLOC_44302, MLOC_44415, MLOC_44424, MLOC_44501, MLOC_44549, MLOC_46547, MLOC_47465, MLOC_47592, MLOC_48405, MLOC_48791, MLOC_48911, MLOC_50327, MLOC_51142, MLOC_51251, MLOC_51567, MLOC_51592, MLOC_51923, MLOC_52280, MLOC_52582, MLOC_52790, MLOC_53162, MLOC_53541, MLOC_54389,
MLOC_54850, MLOC_55341, MLOC_56070, MLOC_56337, MLOC_56571, MLOC_57137, MLOC_57192, MLOC_57282, MLOC_57664, MLOC_57785, MLOC_58221, MLOC_58476, MLOC_58866, MLOC_58889, MLOC_58934, MLOC_59151, MLOC_5944, MLOC_59678, MLOC_6028, MLOC_6034, MLOC_6053, MLOC_6066, MLOC_60685, MLOC_61010, MLOC_61146,
MLOC_6120, MLOC_61799, MLOC_62165, MLOC_62563, MLOC_62741, MLOC_62787, MLOC_62974, MLOC_63032, MLOC_6318, MLOC_6353, MLOC_63706, MLOC_63920, MLOC_64244, MLOC_6462, MLOC_64993, MLOC_65034, MLOC_65224, MLOC_65530, MLOC_65731, MLOC_65740, MLOC_66, MLOC_66113, MLOC_66280, MLOC_66480, MLOC_66946,
MLOC_6698, MLOC_67202, MLOC_67501, MLOC_67922, MLOC_68180, MLOC_68421, MLOC_68428, MLOC_68738, MLOC_68885, MLOC_69019, MLOC_69265, MLOC_69291, MLOC_69648, MLOC_7003, MLOC_70101, MLOC_70109, MLOC_7012, MLOC_70494, MLOC_7071, MLOC_70967, MLOC_71075, MLOC_71366, MLOC_7220, MLOC_72543, MLOC_72715,
MLOC_72837, MLOC_73428, MLOC_73709, MLOC_73747, MLOC_7399, MLOC_74300, MLOC_74490, MLOC_74531, MLOC_75012, MLOC_75215, MLOC_75825, MLOC_75995, MLOC_76192, MLOC_7632, MLOC_76844, MLOC_77094, MLOC_7785, MLOC_7820, MLOC_78576, MLOC_78591, MLOC_7947, MLOC_79728, MLOC_79955, MLOC_80315, MLOC_81202,
MLOC_81382, MLOC_8944, MLOC_9911, MLOC_9929
